KDO(2)-lipid A biosynthesis in Luteimonas marina

Class: Glycolipid biosynthesis. Proteins placed by automatic annotation (unreviewed entries).

Sub-pathway: KDO(2)-lipid A from CMP-3-deoxy-D-manno-octulosonate and lipid IV(A)
Step 3 of 4: Kdo2-lipid IVA acyltransferase (EC 2.3.1.241). Genes: lpxL (FQY83_15750, A0A5C5TXB7)
  an alpha-Kdo-(2->4)-alpha-Kdo-(2->6)-lipid IVA + a fatty acyl-[ACP] = an alpha-Kdo-(2->4)-alpha-Kdo-(2->6)-(acyl)-lipid IVA + holo-[ACP] [RHEA:69396]

Not placed at a step:
Other members. Genes: acpP (FQY83_10025, A0A5C5U0Q3)
